MapMan bin: RNA biosynthesis > transcriptional regulation > transcriptional repression > transcriptional co-repressor (ECAP)
Species: Citrus clementina
Database: MapMan bin assignment (PLAZA 5.0)
Identifier: 15.5.51.2
Parent bin: RNA biosynthesis > transcriptional regulation > transcriptional repression

Genes assigned to this bin (1):
- LOC18051515 (uncharacterized LOC18051515)
